S-adenosyl-L-methionine biosynthesis in Pseudidiomarina homiensis

Class: Amino-acid biosynthesis. Proteins placed by automatic annotation (unreviewed entries).

Sub-pathway: S-adenosyl-L-methionine from L-methionine
Step 1 of 1: methionine adenosyltransferase (EC 2.5.1.6). Genes: metK (CWI70_11760, A0A432XUH8)
  L-methionine + ATP + H2O = S-adenosyl-L-methionine + phosphate + diphosphate [RHEA:21080]
